Organism: Devosia riboflavina. Proteins placed by automatic annotation (unreviewed entries).

Member: cellulose synthase (UDP-forming) (EC 2.4.1.12). Genes: JP75_01725 (A0A087M7M8)
  [(1->4)-beta-D-glucosyl](n) + UDP-alpha-D-glucose = [(1->4)-beta-D-glucosyl](n+1) + UDP + H(+) [RHEA:19929]
Other members. Genes: JP75_01730 (A0A087M7M9)

Pathway: bacterial cellulose biosynthesis (glycan metabolism) in Devosia riboflavina.
